Organism: Ananas comosus
Source: MapMan bin assignment (PLAZA 5.0)

Cyclin component (1):
Aco006781

Component (1):
Aco020456

Scaffolding component TFB3 (2):
Aco021777, Aco021778

MapMan bin: RNA biosynthesis > RNA polymerase II-dependent transcription > transcription initiation > TFIIh basal transcription factor complex > CAK kinase module
Identifier: 15.3.3.5.2
Parent bin: RNA biosynthesis > RNA polymerase II-dependent transcription > transcription initiation > TFIIh basal transcription factor complex
Child terms with annotated genes: RNA biosynthesis > RNA polymerase II-dependent transcription > transcription initiation > TFIIh basal transcription factor complex > CAK kinase module > cyclin component (1); RNA biosynthesis > RNA polymerase II-dependent transcription > transcription initiation > TFIIh basal transcription factor complex > CAK kinase module > cyclin-dependent kinase component (1); RNA biosynthesis > RNA polymerase II-dependent transcription > transcription initiation > TFIIh basal transcription factor complex > CAK kinase module > scaffolding component TFB3 (2)
